1-deoxy-D-xylulose 5-phosphate biosynthesis in Flavobacterium pallidum

Class: Metabolic intermediate biosynthesis. Proteins placed by automatic annotation (unreviewed entries).

Sub-pathway: 1-deoxy-D-xylulose 5-phosphate from D-glyceraldehyde 3-phosphate and pyruvate
Step 1 of 1: 1-deoxy-D-xylulose-5-phosphate synthase (EC 2.2.1.7). Genes: dxs (HYN49_02665, A0A2S1SER0)
  D-glyceraldehyde 3-phosphate + pyruvate + H(+) = 1-deoxy-D-xylulose 5-phosphate + CO2 [RHEA:12605]
